Organism: Rasiella rasia. Proteins placed by automatic annotation (unreviewed entries).

Sub-pathway: D-glyceraldehyde 3-phosphate and beta-D-fructose 6-phosphate from D-ribose 5-phosphate and D-xylulose 5-phosphate (non-oxidative stage)
Step 2 of 3: transaldolase (EC 2.2.1.2). Genes: fsa (G5B37_04345, A0A6G6GJW7)
  D-sedoheptulose 7-phosphate + D-glyceraldehyde 3-phosphate = D-erythrose 4-phosphate + beta-D-fructose 6-phosphate [RHEA:17053]

Sub-pathway: D-ribulose 5-phosphate from D-glucose 6-phosphate (oxidative stage)
Step 3 of 3: phosphogluconate dehydrogenase (NADP(+)-dependent, decarboxylating) (EC 1.1.1.44). Genes: gndA (G5B37_02155, A0A6G6GQY9)
  6-phospho-D-gluconate + NADP(+) = D-ribulose 5-phosphate + CO2 + NADPH [RHEA:10116]

Pathway: pentose phosphate pathway (carbohydrate degradation) in Rasiella rasia.
